L-proline biosynthesis in Glycomyces albidus

Class: Amino-acid biosynthesis. Proteins placed by automatic annotation (unreviewed entries).

Sub-pathway: L-proline from L-glutamate 5-semialdehyde
Step 1 of 1: pyrroline-5-carboxylate reductase (EC 1.5.1.2). Genes: proC (GFD30_12960, A0A6L5G9Z6)
  L-proline + NAD(+) = (S)-1-pyrroline-5-carboxylate + NADH + 2 H(+) [RHEA:14105]
  L-proline + NADP(+) = (S)-1-pyrroline-5-carboxylate + NADPH + 2 H(+) [RHEA:14109]
Step 1 of 1: pyrroline-5-carboxylate reductase (EC 1.5.1.2). Genes: proC (GFD30_10535, A0A6L5G8U7)
  L-proline + NADP(+) = (S)-1-pyrroline-5-carboxylate + NADPH + 2 H(+) [RHEA:14109]
  L-proline + NAD(+) = (S)-1-pyrroline-5-carboxylate + NADH + 2 H(+) [RHEA:14105]

Not placed at a step:
Other members. Genes: rocD (GFD30_01290, A0A6L5G401)
